Protein lipoylation via endogenous pathway in Microvirga vignae

Class: Protein modification. Proteins placed by automatic annotation (unreviewed entries).

Sub-pathway: protein N(6)-(lipoyl)lysine from octanoyl-[acyl-carrier-protein]
Step 1 of 2: lipoyl(octanoyl) transferase (EC 2.3.1.181). Genes: lipB (AA309_30900, A0A0H1R339)
  octanoyl-[ACP] + L-lysyl-[protein] = N(6)-octanoyl-L-lysyl-[protein] + holo-[ACP] + H(+) [RHEA:17665]
Step 2 of 2: lipoyl synthase (EC 2.8.1.8). Genes: lipA (AA309_15745, A0A0H1RHV2)
  [[Fe-S] cluster scaffold protein carrying a second [4Fe-4S](2+) cluster] + N(6)-octanoyl-L-lysyl-[protein] + 2 oxidized [2Fe-2S]-[ferredoxin] + 2 S-adenosyl-L-methionine + 4 H(+) = [[Fe-S] cluster scaffold protein] + N(6)-[(R)-dihydrolipoyl]-L-lysyl-[protein] + 4 Fe(3+) + 2 hydrogen sulfide + 2 5'-deoxyadenosine + 2 L-methionine + 2 reduced [2Fe-2S]-[ferredoxin] [RHEA:16585]
